Glycolysis / Gluconeogenesis in Variovorax soli NBRC 106424
Subsystem of EMBL GEMs Variovorax soli NBRC 106424, a genome-scale metabolic model of Variovorax soli NBRC 106424. It holds 22 reactions and 27 genes.
The model file names no subsystems; reactions are grouped by the subsystem or pathway that their identifiers have in BiGG, VMH, KEGG or MetaCyc, so a group may be only a fragment of its pathway.

reaction | equation | compartment | EC | gene rule | PMID
ALCD2y: Alcohol dehydrogenase (ethanol, NADP) | Ethanol + NADP+ <-> Acetaldehyde + H+ + NADPH | cytosol | 1.1.1.1, 1.1.1.184, 1.1.1.2 | WP_068644661.1 | -
ENO: Enolase | D-Glycerate 2-phosphate <-> H2O + Phosphoenolpyruvate | cytosol | 4.2.1.11 | WP_068643567.1 | -
PYK: Pyruvate kinase | ADP + H+ + Phosphoenolpyruvate -> ATP + Pyruvate | cytosol | 2.7.1.40 | WP_068642495.1 or WP_068643774.1 | -
POR_syn: Pyruvate-ferredoxin oxidoreductase | CoA + Pyruvate + 2 Oxidized ferredoxin -> Acetyl-CoA + CO2 + H+ + 2 Reduced ferredoxin | cytosol | 1.2.7.1, 1.2.7.11 | - | -
PPS: Phosphoenolpyruvate synthase | ATP + H2O + Pyruvate -> AMP + 2 H+ + Phosphoenolpyruvate + Phosphate | cytosol | 2.7.9.2 | WP_068643172.1 | -
G6PI3: Glucose 6 phosphate isomerase | Beta D glucose 6 phosphate <-> D-Fructose 6-phosphate | cytosol | 5.3.1.9 | WP_068644158.1 | -
PFK: Phosphofructokinase | ATP + D-Fructose 6-phosphate -> ADP + D-Fructose 1,6-bisphosphate + H+ | cytosol | 2.7.1.11 | WP_068640509.1 | -
FBA: Fructose-bisphosphate aldolase | D-Fructose 1,6-bisphosphate <-> Dihydroxyacetone phosphate + Glyceraldehyde 3-phosphate | cytosol | 4.1.2.13 | WP_068640454.1 or WP_068642493.1 | -
TPI: Triose-phosphate isomerase | Dihydroxyacetone phosphate <-> Glyceraldehyde 3-phosphate | cytosol | 5.3.1.1 | WP_068643332.1 | -
GAPD: Glyceraldehyde-3-phosphate dehydrogenase | Glyceraldehyde 3-phosphate + NAD+ + Phosphate <-> 3-Phospho-D-glyceroyl phosphate + H+ + NADH | cytosol | 1.2.1.59 | WP_068641091.1 | -
PGK: Phosphoglycerate kinase | 3-Phospho-D-glycerate + ATP <-> 3-Phospho-D-glyceroyl phosphate + ADP | cytosol | 2.7.2.3 | WP_068642497.1 | -
FBP: Fructose-bisphosphatase | D-Fructose 1,6-bisphosphate + H2O -> D-Fructose 6-phosphate + Phosphate | cytosol | 3.1.3.11 | WP_068640162.1 or WP_068643890.1 | -
PGI: Glucose-6-phosphate isomerase | D-Glucose 6-phosphate <-> D-Fructose 6-phosphate | cytosol | 5.3.1.9 | WP_068644158.1 | -
HEX1: Hexokinase (D-glucose:ATP) | ATP + D-Glucose -> ADP + D-Glucose 6-phosphate + H+ | cytosol | 2.7.1.2 | WP_068640160.1 or WP_068640612.1 or WP_068641661.1 or WP_084241995.1 | -
PEPCK_re: PEPCK re | GTP + Oxaloacetate -> CO2 + GDP + Phosphoenolpyruvate | cytosol | 4.1.1.32 | WP_068641603.1 | -
PGM: Phosphoglycerate mutase | D-Glycerate 2-phosphate <-> 3-Phospho-D-glycerate | cytosol | 5.4.2.12 | WP_068640688.1 or WP_068645070.1 | -
GLBRAN2: 1,4-alpha-glucan branching enzyme (glycogen -> bglycogen) | Glycogen -> Branching glycogen | cytosol | 2.4.1.18 | WP_068640496.1 or WP_084242015.1 | -
GLCP2: Glycogen phosphorylase | Branching glycogen + Phosphate -> D-Glucose 1-phosphate | cytosol | 2.4.1.1 | WP_068640493.1 | -
GLGC: Glucose-1-phosphate adenylyltransferase | ATP + D-Glucose 1-phosphate + H+ -> ADPglucose + Diphosphate | cytosol | 2.7.7.27 | WP_068640494.1 | -
GLCS1: Glycogen synthase (ADPGlc) | ADPglucose -> ADP + Glycogen + H+ | cytosol | 2.4.1.21 | WP_068640522.1 | -
GLCP: Glycogen phosphorylase | Glycogen + Phosphate -> D-Glucose 1-phosphate | cytosol | - | WP_068640493.1 or WP_084242015.1 | -
GLDBRAN2: Glycogen debranching enzyme (bglycogen -> glycogen) | Branching glycogen -> Glycogen | cytosol | 2.4.1.18 | WP_068640495.1 | -